Organism: Legionella adelaidensis. Proteins placed by automatic annotation (unreviewed entries).

Other members. Genes: lspA (Lade_0428, A0A0W0R411)

Pathway: lipoprotein biosynthesis (signal peptide cleavage) (protein modification) in Legionella adelaidensis.
